One subsystem of EMBL GEMs Mycobacterium palustre DSM 44572, a genome-scale metabolic model of Mycobacterium palustre DSM 44572: 20 reactions and 25 genes.
The model file names no subsystems; reactions are grouped by the subsystem or pathway that their identifiers have in BiGG, VMH, KEGG or MetaCyc, so a group may be only a fragment of its pathway.

- L-Aspartate + GTP + IMP → N6-(1,2-Dicarboxyethyl)-AMP + GDP + 2 H+ + Phosphate in the cytosol. Adenylosuccinate synthase (EC 6.3.4.4), encoded by WP_085078818.1.
- N6-(1,2-Dicarboxyethyl)-AMP ⇌ AMP + Fumarate in the cytosol. Adenylsuccinate lyase (EC 4.3.2.2), encoded by WP_085078614.1.
- (S)-2-[5-Amino-1-(5-phospho-D-ribosyl)imidazole-4-carboxamido]succinate ⇌ 5-Amino-1-(5-Phospho-D-ribosyl)imidazole-4-carboxamide + Fumarate in the cytosol. Adenylosuccinate lyase (EC 4.3.2.2), encoded by WP_085078614.1.
- 10-Formyltetrahydrofolate + 5-Amino-1-(5-Phospho-D-ribosyl)imidazole-4-carboxamide ⇌ 5-Formamido-1-(5-phospho-D-ribosyl)imidazole-4-carboxamide + 5,6,7,8-Tetrahydrofolate in the cytosol. Phosphoribosylaminoimidazolecarboxamide formyltransferase (EC 2.1.2.3), encoded by WP_085078380.1.
- H2O + IMP ⇌ 5-Formamido-1-(5-phospho-D-ribosyl)imidazole-4-carboxamide in the cytosol. IMP cyclohydrolase (EC 3.5.4.10), encoded by WP_085078380.1.
- 10-Formyltetrahydrofolate + N1-(5-Phospho-D-ribosyl)glycinamide ⇌ N2-Formyl-N1-(5-phospho-D-ribosyl)glycinamide + H+ + 5,6,7,8-Tetrahydrofolate in the cytosol. Phosphoribosylglycinamide formyltransferase (EC 2.1.2.2), encoded by WP_085078381.1 or WP_085078816.1.
- ATP + N2-Formyl-N1-(5-phospho-D-ribosyl)glycinamide + L-Glutamine + H2O → ADP + 2-(Formamido)-N1-(5-phospho-D-ribosyl)acetamidine + L-Glutamate + H+ + Phosphate in the cytosol. Phosphoribosylformylglycinamidine synthase (EC 6.3.5.3), encoded by WP_085078566.1 and WP_085078584.1.
- ATP + 2-(Formamido)-N1-(5-phospho-D-ribosyl)acetamidine → ADP + 5-amino-1-(5-phospho-D-ribosyl)imidazole + 2 H+ + Phosphate in the cytosol. Phosphoribosylaminoimidazole synthase (EC 6.3.3.1), encoded by WP_085078588.1.
- L-Aspartate + Carbamoyl phosphate → N-Carbamoyl-L-aspartate + H+ + Phosphate in the cytosol. Aspartate carbamoyltransferase (EC 2.1.3.2), encoded by WP_085077849.1.
- (S)-Dihydroorotate + H2O ⇌ N-Carbamoyl-L-aspartate + H+ in the cytosol. Dihydroorotase (EC 3.5.2.3), encoded by WP_085077850.1.
- ATP + L-Glutamine + H2O + UTP → ADP + CTP + L-Glutamate + 2 H+ + Phosphate in the cytosol. CTP synthase (glutamine) (EC 6.3.4.2), encoded by WP_085080421.1.
- (S)-Dihydroorotate + Ubiquinone-8 → Orotate + Ubiquinol-8 in the cytosol. Dihydoorotic acid dehydrogenase (quinone8), encoded by WP_085081189.1.
- Orotidine 5'-phosphate + Diphosphate ⇌ Orotate + 5-Phospho-alpha-D-ribose 1-diphosphate in the cytosol. Orotate phosphoribosyltransferase (EC 2.4.2.10), encoded by WP_085078839.1.
- L-Glutamine + H2O + 5-Phospho-alpha-D-ribose 1-diphosphate → L-Glutamate + Diphosphate + 5-Phospho-beta-D-ribosylamine in the cytosol. Glutamine phosphoribosyldiphosphate amidotransferase (EC 2.4.2.14), encoded by WP_085076618.1 or WP_085078587.1 or WP_085081128.1.
- ATP + Glycine + 5-Phospho-beta-D-ribosylamine ⇌ ADP + N1-(5-Phospho-D-ribosyl)glycinamide + H+ + Phosphate in the cytosol. Phosphoribosylglycinamide synthase (EC 6.3.4.13), encoded by WP_085078551.1.
- (S)-Dihydroorotate + Menaquinone 8 → Menaquinol 8 + Orotate in the cytosol. Dihydroorotic acid (menaquinone-8), encoded by WP_085081189.1.
- H2O + IMP + NAD+ → H+ + NADH + Xanthosine 5'-phosphate in the cytosol. IMP dehydrogenase (EC 1.1.1.205), encoded by WP_085077390.1 or (WP_085077107.1 and WP_085079326.1 and WP_085079373.1).
- ATP + L-Glutamine + H2O + Xanthosine 5'-phosphate → AMP + L-Glutamate + GMP + 2 H+ + Diphosphate in the cytosol. GMP synthase (EC 6.3.5.2), encoded by WP_085079335.1.
- H+ + Orotidine 5'-phosphate → CO2 + UMP in the cytosol. Orotidine-5'-phosphate decarboxylase (EC 4.1.1.23), encoded by WP_085076989.1 or WP_085077854.1.
- 5-amino-1-(5-phospho-D-ribosyl)imidazole-4-carboxylate + L-Aspartate + ATP → (S)-2-[5-Amino-1-(5-phospho-D-ribosyl)imidazole-4-carboxamido]succinate + ADP + H+ + Phosphate in the cytosol. Phosphoribosylaminoimidazolesuccinocarboxamide synthase (EC 6.3.2.6), encoded by WP_085078559.1.

Subsystem: Purine and Pyrimidine Biosynthesis